RNA processing > pre-mRNA splicing > spliceosome assembly and disassembly > RNA helicase activities > RNA helicase (Prp16)
Brassica rapa, MapMan bin assignment (PLAZA 5.0)

Identifier: 16.2.7.1.6
Parent bin: RNA processing > pre-mRNA splicing > spliceosome assembly and disassembly > RNA helicase activities

Genes assigned to this bin (1):
- BraA02t05143Z
